AGORA2 Syntrophus aciditrophicus SB: genome-scale metabolic model of Syntrophus aciditrophicus SB (version 2.01)
AGORA2 reconstructs the metabolism of human-associated microbes: drafts from KBase/ModelSEED refined with the DEMETER pipeline (Heinken et al. 2023, PMID 36658342).

The model has 1163 reactions, 1138 metabolites and 577 genes. Metabolites by compartment: cytosol 908, extracellular space 115, periplasm 115.

Subsystems (reactions, genes):
- Transport, periplasmatic: 233, 0
- Exchange/demand reaction: 123, 105
- Glycerophospholipid metabolism: 113, 10
- Fatty acid synthesis: 106, 16
- Cell wall biosynthesis: 41, 23
- Nucleotide interconversion: 35, 28
- Lipopolysaccharide biosynthesis: 31, 11
- Glycolysis/gluconeogenesis: 24, 30
- Valine, leucine, and isoleucine metabolism: 22, 21
- Arginine and proline metabolism: 21, 17
- Peptide metabolism: 18, 3
- Folate metabolism: 17, 9
- Ubiquinone and other terpenoid-quinone biosynthesis: 17, 6
- Starch and sucrose metabolism: 14, 15
- NAD metabolism: 14, 10
- Terpenoid backbone biosynthesis: 14, 8
- Pyruvate metabolism: 13, 24
- Glycine, serine, alanine, and threonine metabolism: 13, 12
- Citric acid cycle: 12, 12
- Reactions with no subsystem: 12, 2
- Butanoate metabolism: 11, 11
- Purine synthesis: 11, 12
- Methionine and cysteine metabolism: 11, 14
- Tryptophan metabolism: 10, 15
- Vitamin B12 metabolism: 10, 2
- CoA synthesis: 10, 8
- Vitamin B2 metabolism: 10, 9
- Pyrimidine synthesis: 10, 15
- Aminosugar metabolism: 10, 16
- Phenylalanine metabolism: 10, 12
- Pyrimidine catabolism: 10, 6
- Histidine metabolism: 10, 11
- Valerate metabolism: 9, 0
- Fatty acid oxidation: 8, 7
- Thiamine metabolism: 8, 10
- Alanine and aspartate metabolism: 8, 11
- Pentose phosphate pathway: 8, 6
- Lysine metabolism: 7, 7
- Fructose and mannose metabolism: 7, 9
- Glutamate metabolism: 7, 13
- Urea cycle: 6, 5
- Unassigned: 6, 7
- Tyrosine metabolism: 5, 7
- Vitamin B6 metabolism: 5, 6
- Biotin metabolism: 5, 6
- Beta-alanine metabolism: 4, 2
- Drug metabolism: 4, 2
- Cholesterol metabolism: 4, 3
- Glyoxylate and dicarboxylate metabolism: 4, 17
- Heme synthesis: 4, 3
- Inositol phosphate metabolism: 4, 2
- Purine catabolism: 3, 4
- Propanoate metabolism: 3, 10
- Nucleotide salvage pathway: 3, 3
- ROS detoxification: 3, 4
- Pentose and glucuronate interconversions: 2, 2
- Glutathione metabolism: 2, 3
- Nucleotide sugar metabolism: 2, 2
- Galactose metabolism: 2, 6
- tRNA Charging: 2, 3
- Others: 2, 2
- Carbon fixation pathways in prokaryotes: 1, 3
- Aminobenzoate degradation: 1, 1
- Transport, extracellular: 1, 0
- Methane metabolism: 1, 9
- Tetrahydrobiopterin metabolism: 1, 1
- Miscellaneous: 1, 1
- Biosynthesis of siderophore group nonribosomal peptides: 1, 1
- Selenoamino acid metabolism: 1, 1
- Naphthalene degradation: 1, 1
- Sulfur metabolism: 1, 1